Organism: Mus musculus (translated from human by orthology)

Regulation collected from pathway and interaction resources:
- Ar (Androgen receptor) regulates transcription of [this gene product] [HTRIdb; PMID 20610535]
- Foxp3 (Forkhead box protein P3) regulates transcription of [this gene product] [HTRIdb; PMID 20554955]

Target: Tmem181a
Identifier: Q3U3W2